Carbohydrate-active enzymes of one genome, by CAZy family (JGI protein ids).
Glycoside Hydrolases (GH) in 149 proteins; GlycosylTransferases (GT) in 90 proteins; Polysaccharide Lyases (PL) in 7 proteins; Carbohydrate Esterases (CE) in 11 proteins; Auxiliary Activitys (AA) in 48 proteins; Carbohydrate-Binding Modules (CBM) in 23 proteins

GH1
  962046
  954314
  950639
  1011543
  950661
GH2
  934002
  118139
  934021
GH3
  889825
  897405
  197055
  219143
  1042023
  883111
  799871
  969756
GH5
  845541
  969435
  416631
  893622
  815895
  783016
  776783
  920209
  926451
  778481
  966875
  979815
  869173
  869415
  767194
  859626
  931712
  869178
GH9
  974591
GH12
  1040978
  770293
GH13
  857511
  787451
  158105
  440545
  912575
GH13+GH133
  958141
GH13+GT5
  1012984
GH15
  908602
GH15+CBM20
  878809
GH16
  1054048
  21210
  787388
  1024210
  915312
  429883
  982244
  880502
  971863
  880847
  948267
  861459
  771292
  39995
  313467
  948268
  785619
  39950
  282645
  981666
  993399
  979409
GH17
  154257
  773568
GH18
  1006993
  948302
  980917
  851888
  125096
  966459
  788543
  1040913
  198792
  869109
GH18+CBM5
  930833
  985299
GH20
  244631
  172502
GH23
  977170
GH25
  448155
  857291
  468115
GH27
  950437
  968110
GH28
  1002656
  784087
  916643
GH29
  995267
GH30
  980840
GH31
  901858
  920015
  901884
GH35
  908406
GH37
  966340
  982878
  915111
  981101
GH38
  849595
  954469
  980346
  954466
GH43
  900704
GH45
  907592
GH47
  777110
  867453
  31317
  910457
  1042455
GH51
  1041982
GH55
  951770
  783011
GH63
  879046
GH71
  1044779
  860261
GH72+CBM43
  147370
GH76
  978293
GH79
  1045289
  973551
  896182
  804048
  785857
  413374
GH85
  870746
GH89
  902193
GH92
  774058
  213765
  1010156
GH95
  820629
GH125
  892621
GH128
  777588
  783098
  586648
GH152
  901214
GH195
  951230
  949266
GHnc
  1022398
  825700
  527520
  862724
  877895
GT1
  1040032
  880921
  772314
GT2
  1027499
  989015
  855826
  947642
  842492
  990536
  796150
  892941
  802018
  915427
  979912
  1029120
  880873
  803850
  924635
  972785
  977349
  1040945
  921852
GT3
  981420
GT4
  967159
  244739
  980710
  1031025
  929540
GT8
  934404
  947196
  889164
  1041972
GT15
  1016757
  859765
  859760
  955499
  899665
GT20
  976108
  885244
  886211
GT21
  161790
GT22
  867851
  577675
  417384
  906653
GT24
  971092
GT31
  869786
GT33
  779348
GT35
  953702
GT39
  865588
  895582
  877275
GT41
  209621
GT48
  882282
  965577
  882813
  882686
  138155
  973585
  793577
GT49
  793507
  775553
GT50
  946497
  795024
GT57
  898359
  770610
GT58
  735682
GT59
  858570
GT66
  1027869
  1011473
  997808
  733825
  815814
  761851
GT69
  790802
  974112
  882505
GT76
  774718
  978658
GT90
  847968
  955053
  777214
  883317
GTnc
  861441
  951042
  476419
  968093
  964290
  1052728
PL8
  771056
  918952
  597432
PL14
  870282
  967415
  977133
PL35
  161420
CE4
  861351
  905610
  873271
CE8
  846686
  784933
CE9
  780925
CE16
  328588
  789459
  771097
  778079
CEnc
  902573
AA1
  884606
  781616
  821331
  445950
  1049018
  764970
  996830
  823047
  877358
  869011
  778013
  960856
  978361
  403657
  464191
  981870
  779322
  1026017
  884571
  948511
AA2
  875642
AA3
  239187
  816555
  897913
  950913
  885998
  970747
  965233
  1000049
  957619
  1006307
  760647
  993519
  888772
  1018193
  781578
  980922
  979829
  907261
  1049318
AA5
  1010164
  998591
  891762
  786756
AA6
  982345
AA9
  869379
  819556
AA14
  209012
CBM5+CBM5
  163627
  163915
CBM12
  781029
CBM13
  916284
  347554
  956555
  1001875
  899044
CBM18+GH16
  33245
CBM21
  265757
  189381
CBM48
  766940
CBM48+GH13
  897223
CBM50
  885695
  304675
  747820
CBM50+CBM50
  298061
  442694
CBMnc
  978556

Name of this entry: Suillus occidentalis FC124 v1.0 (Suiocc1).